A KEGG organism pathway
Organism: Phreatobacter stygius (Prokaryotes > Bacteria > Alphaproteobacteria > Phreatobacter)
Projected from a reference pathway through KEGG orthologs, so not all of it need apply to this organism.

Reactions:
- D-Glucose 1-phosphate => dTDP-glucose. dTTP + D-Glucose 1-phosphate <=> Diphosphate + dTDP-glucose (R02328, EC 2.7.7.24). Catalysed by glucose-1-phosphate thymidylyltransferase: rfbA (E8M01_19725).
- dTDP-glucose => dTDP-4-oxo-6-deoxy-D-glucose. dTDP-glucose <=> dTDP-4-oxo-6-deoxy-D-glucose + H2O (R06513, EC 4.2.1.46). Catalysed by dTDP-glucose 4,6-dehydratase: E8M01_02365, rfbB (E8M01_19715).

This pathway is Acarbose and validamycin biosynthesis - Phreatobacter stygius.
KEGG pathway pstg00525
Class: Metabolism > Biosynthesis of other secondary metabolites
